Organism: Thetidibacter halocola. Proteins placed by automatic annotation (unreviewed entries).

Sub-pathway: acetyl-CoA from acetate
Step 1 of 2: acetate kinase (EC 2.7.2.1). Genes: ackA (KB874_18180, A0A8J8B8Z6)
  acetate + ATP = acetyl phosphate + ADP [RHEA:11352]

Pathway: acetyl-CoA biosynthesis (metabolic intermediate biosynthesis) in Thetidibacter halocola.
